Lipoprotein biosynthesis (diacylglyceryl transfer) in Caulobacter vibrioides OR37

Class: Protein modification. Proteins placed by automatic annotation (unreviewed entries).

Member: phosphatidylglycerol--prolipoprotein diacylglyceryl transferase (EC 2.5.1.145). Genes: lgt (OR37_01920, R0EJF9)
  L-cysteinyl-[prolipoprotein] + a 1,2-diacyl-sn-glycero-3-phospho-(1'-sn-glycerol) = an S-1,2-diacyl-sn-glyceryl-L-cysteinyl-[prolipoprotein] + sn-glycerol 1-phosphate + H(+) [RHEA:56712]
